Biotin metabolism in Aeromonas bestiarum
Subsystem of Aeromonas_bestiarum_S24_bc24_testmultiplegenomes (TheMEMOLab/SalmonMicrobialGenomeAtlas_SMGA), a genome-scale metabolic model of Aeromonas bestiarum. It holds 6 reactions and 5 genes.
The model file names no subsystems; reactions are grouped by the subsystem or pathway that their identifiers have in BiGG, VMH, KEGG or MetaCyc, so a group may be only a fragment of its pathway.

1. biotin CoA ligase AMP forming (R_rxn00792), EC 6.2.1.11, 6.3.4.10, 6.3.4.11
   ATP + Biotin -> Diphosphate + Biotinyl 5 AMP  (cytosol)
   Genes: Aeromonas_bestiarum_S24_bc24__testmultiplegenomes.RAST.CDS.907

2. Biotinyl 5 AMP apo carboxylase ligase AMP forming (R_rxn06864), EC 6.3.4.10, 6.3.4.11, 6.3.4.15
   Biotinyl 5 AMP + Apocarboxylase (Lys residue) <-> H+ + AMP + Holocarboxylase (biotin covalent bound to Lys residue of apoC)  (cytosol)
   Genes: Aeromonas_bestiarum_S24_bc24__testmultiplegenomes.RAST.CDS.907

3. 6 Carboxyhexanoyl CoA L alanine C carboxyhexanoyltransferase decarboxylating (R_rxn02297), EC 2.3.1.47
   H+ + L-Alanine + Pimeloyl-CoA -> CO2 + Coenzyme A + 8-Amino-7-oxononanoate  (cytosol)
   Genes: Aeromonas_bestiarum_S24_bc24__testmultiplegenomes.RAST.CDS.3582

4. S Adenosyl L methionine 8 amino 7 oxononanoate aminotransferase (R_rxn02312), EC 2.6.1.62
   S-Adenosyl-L-methionine + 8-Amino-7-oxononanoate <-> S-Adenosyl-4-methylthio-2-oxobutanoate + 7,8-Diaminononanoate  (cytosol)
   Genes: Aeromonas_bestiarum_S24_bc24__testmultiplegenomes.RAST.CDS.3585

5. 7 8 Diaminononanoate carbon dioxide cyclo ligase (R_rxn02277), EC 6.3.3.3
   ATP + CO2 + 7,8-Diaminononanoate -> 3 H+ + ADP + Phosphate + Dethiobiotin  (cytosol)
   Genes: Aeromonas_bestiarum_S24_bc24__testmultiplegenomes.RAST.CDS.3580

6. pimelyl acyl carrier protein methyl ester hydrolase (R_rxn16573), EC 3.1.1.85
   H2O + O-[S-(6-methoxycarbonylhexanoyl)pantetheine-4'-phosphoryl]-L-serine(1-) residue <-> Methanol + 7-Hydroxy-7-oxoheptanoyl-[acyl-carrier protein]  (cytosol)
   Genes: Aeromonas_bestiarum_S24_bc24__testmultiplegenomes.RAST.CDS.401